Organism: Synechocystis sp. PCC 6803

Inferred computationally, by protein orthology, from the curated rice pathway; names of forms and residue numbers follow that pathway's proteins.

Steps:

(1) Conversion of Inositol-3P into Myo-Inositol
Reaction: I3P + H2O → Ins + Pi
Location: cytosol
Enzyme or catalyst: suhB, inositol monophosphate 1-phosphatase activity (EC 3.1.3.25)
Where:
  I3P = 1D-myo-inositol 3-phosphate
  Ins = myo-inositol

Genes (1): suhB

These steps make up the pathway: Phytic acid biosynthesis (lipid-independent)
Plant Reactome R-SPC-1119434; GO: obsolete myo-inositol hexakisphosphate biosynthetic process, lipid-independent (GO:0033548)

Part of: Phytic acid biosynthesis